Target: SMIM29
Organism: Homo sapiens
Evidence: text mining, prediction, high-throughput screens or automatic expansion of pathway diagrams; not curated as such by hand
Identifier: Q86T20
Protein name: Small integral membrane protein 29

Text-mined or predicted regulation:
- Transcription factors without a cited paper, each regulates transcription of SMIM29: CTCF [ENCODE-proximal, PAZAR, DoRothEA confidence D]; E2F4, EGR1, ESR1, FOXP1, HNF4A, MITF, STAT1, TFAP2C [PAZAR, DoRothEA confidence D]; FOS, RAD21, TCF4 [ENCODE-proximal]